# Phenylalanine, tyrosine and tryptophan biosynthesis - Flavobacterium oreochromis
KEGG pathway foe00400
Organism: Flavobacterium oreochromis (Prokaryotes > Bacteria > Bacteroidota > Flavobacterium)
The steps and any description are KEGG's general ones. This genome's genes are matched to them by orthology.
Class: Metabolism > Amino acid metabolism

## Tryptophan biosynthesis, chorismate => tryptophan (module M00023, complete in this genome)
(1) Chorismate => Anthranilate. Chorismate + Ammonia <=> Anthranilate + Pyruvate + H2O (R00985, EC 4.1.3.27). Catalysed by anthranilate synthase component I: JJC03_16230; anthranilate synthase component II: JJC03_16235. Alternatively: Chorismate + L-Glutamine <=> Anthranilate + Pyruvate + L-Glutamate (R00986, EC 4.1.3.27). Catalysed by anthranilate synthase component I: JJC03_16230; anthranilate synthase component II: JJC03_16235.
(2) Anthranilate <=> N-(5-Phospho-D-ribosyl)anthranilate. N-(5-Phospho-D-ribosyl)anthranilate + Diphosphate <=> Anthranilate + 5-Phospho-alpha-D-ribose 1-diphosphate (R01073, EC 2.4.2.18). Catalysed by anthranilate phosphoribosyltransferase: trpD (JJC03_16240).
(3) N-(5-Phospho-D-ribosyl)anthranilate <=> 1-(2-Carboxyphenylamino)-1-deoxy-D-ribulose 5-phosphate (R03509, EC 5.3.1.24). Catalysed by phosphoribosylanthranilate isomerase: JJC03_16250.
(4) 1-(2-Carboxyphenylamino)-1-deoxy-D-ribulose 5-phosphate <=> Indoleglycerol phosphate. 1-(2-Carboxyphenylamino)-1-deoxy-D-ribulose 5-phosphate <=> Indoleglycerol phosphate + CO2 + H2O (R03508, EC 4.1.1.48). Catalysed by indole-3-glycerol phosphate synthase: trpC (JJC03_16245).
(5) Indoleglycerol phosphate <=> L-Tryptophan. L-Serine + Indoleglycerol phosphate <=> L-Tryptophan + D-Glyceraldehyde 3-phosphate + H2O (R02722, EC 4.2.1.20). Catalysed by tryptophan synthase alpha chain: JJC03_16260; tryptophan synthase beta chain: trpB (JJC03_16255).

## Further reactions
  2-Dehydro-3-deoxy-D-arabino-heptonate 7-phosphate => 3-Dehydroquinate. 2-Dehydro-3-deoxy-D-arabino-heptonate 7-phosphate <=> 3-Dehydroquinate + Orthophosphate (R03083, EC 4.2.3.4). Catalysed by 3-dehydroquinate synthase: aroB (JJC03_11345).
  3-Dehydroquinate <=> 3-Dehydroshikimate. 3-Dehydroquinate <=> 3-Dehydroshikimate + H2O (R03084, EC 4.2.1.10). Catalysed by 3-dehydroquinate dehydratase II: aroQ (JJC03_09020).
  5-O-(1-Carboxyvinyl)-3-phosphoshikimate => Chorismate. 5-O-(1-Carboxyvinyl)-3-phosphoshikimate <=> Chorismate + Orthophosphate (R01714, EC 4.2.3.5). Catalysed by chorismate synthase: aroC (JJC03_13405).
  Prephenate => Phenylpyruvate. Prephenate <=> Phenylpyruvate + H2O + CO2 (R01373, EC 4.2.1.51). Catalysed by prephenate dehydratase: JJC03_07760.
  Phenylpyruvate <=> L-Phenylalanine. L-Phenylalanine + 2-Oxoglutarate <=> Phenylpyruvate + L-Glutamate (R00694, EC 2.6.1.1, 2.6.1.9). Catalysed by aspartate aminotransferase: JJC03_07230, JJC03_15290; histidinol-phosphate aminotransferase: hisC (JJC03_13450).
  3-(4-Hydroxyphenyl)pyruvate <=> L-Tyrosine. L-Tyrosine + 2-Oxoglutarate <=> 3-(4-Hydroxyphenyl)pyruvate + L-Glutamate (R00734, EC 2.6.1.1, 2.6.1.9). Catalysed by aspartate aminotransferase: JJC03_07230, JJC03_15290; histidinol-phosphate aminotransferase: hisC.
  L-Arogenate => L-Phenylalanine. L-Arogenate <=> L-Phenylalanine + H2O + CO2 (R00691, EC 4.2.1.51). Catalysed by prephenate dehydratase: JJC03_07760.
  Indoleglycerol phosphate <=> Indole. Indoleglycerol phosphate <=> Indole + D-Glyceraldehyde 3-phosphate (R02340, EC 4.2.1.20). Catalysed by tryptophan synthase alpha chain: JJC03_16260; tryptophan synthase beta chain: trpB.
  Indole => L-Tryptophan. L-Serine + Indole <=> L-Tryptophan + H2O (R00674, EC 4.2.1.20). Catalysed by tryptophan synthase alpha chain: JJC03_16260; tryptophan synthase beta chain: trpB.

## Modules complete in this genome
  Tryptophan biosynthesis, chorismate => tryptophan (M00023)
